# Glutathione metabolism - Syntrophobacter fumaroxidans
KEGG pathway sfu00480
Organism: Syntrophobacter fumaroxidans (Prokaryotes > Bacteria > Thermodesulfobacteriota > Syntrophobacter)
Projected from a reference pathway through KEGG orthologs, so not all of it need apply to this organism.
Class: Metabolism > Metabolism of other amino acids

Reactions
* 5-Oxoproline => L-Glutamate. ATP + 5-Oxoproline + 2 H2O <=> ADP + Orthophosphate + L-Glutamate (R00251, EC 3.5.2.9). Catalysed by 5-oxoprolinase (ATP-hydrolysing) subunit A: Sfum_3392; 5-oxoprolinase (ATP-hydrolysing) subunit C: Sfum_3394.
* Cys-Gly => Glycine + L-Cysteine. Cys-Gly + H2O <=> L-Cysteine + Glycine (R00899, EC 3.4.11.1, 3.4.11.2). Catalysed by leucyl aminopeptidase: Sfum_2081; aminopeptidase N: Sfum_0739.
* R-S-Cysteinylglycine => S-Substituted L-cysteine + Glycine. R-S-Cysteinylglycine + H2O <=> S-Substituted L-cysteine + Glycine (R04951, EC 3.4.11.1, 3.4.11.2). Catalysed by leucyl aminopeptidase: Sfum_2081; aminopeptidase N: Sfum_0739.
* NADP+ => NADPH. Isocitrate + NADP+ <=> 2-Oxoglutarate + CO2 + NADPH + H+ (R00267, EC 1.1.1.42). Catalysed by isocitrate dehydrogenase: Sfum_3896.
* Putrescine => Spermidine. S-Adenosylmethioninamine + Putrescine <=> 5'-Methylthioadenosine + Spermidine (R01920, EC 2.5.1.16). Catalysed by spermidine synthase: Sfum_1994.
* Cadaverine => Aminopropylcadaverine. S-Adenosylmethioninamine + Cadaverine <=> 5'-Methylthioadenosine + Aminopropylcadaverine (R08359, EC 2.5.1.16). Catalysed by spermidine synthase: Sfum_1994.
